MapMan bin: Photosynthesis > photophosphorylation > linear electron flow > ferredoxin electron carrier activities > non-NADP-reduction-targeted ferredoxin (FdC)
Species: Panicum hallii
Database: MapMan bin assignment (PLAZA 5.0)
Identifier: 1.1.5.1.2
Parent bin: Photosynthesis > photophosphorylation > linear electron flow > ferredoxin electron carrier activities

Genes assigned to this bin (2):
- Pahal.9G132900
- Pahal.9G145600
